A KEGG organism pathway
Organism: Actinia tenebrosa (Australian red waratah sea anemone) (Eukaryotes > Animals > other Eumetazoa > Cnidarians)
The steps and any description are KEGG's general ones. This genome's genes are matched to them by orthology.

Reaction sequence 1 (genes listed for only part of it):
1. L-Lysine => N6-(L-1,3-Dicarboxypropyl)-L-lysine. N6-(L-1,3-Dicarboxypropyl)-L-lysine + NADP+ + H2O <=> L-Lysine + 2-Oxoglutarate + NADPH + H+ (R00716, EC 1.5.1.8). Catalysed by alpha-aminoadipic semialdehyde synthase: 116286530.
2. N6-(L-1,3-Dicarboxypropyl)-L-lysine <=> L-2-Aminoadipate 6-semialdehyde. N6-(L-1,3-Dicarboxypropyl)-L-lysine + NAD+ + H2O <=> L-Glutamate + L-2-Aminoadipate 6-semialdehyde + NADH + H+ (R02313, EC 1.5.1.9). Catalysed by alpha-aminoadipic semialdehyde synthase: 116286530.
3. L-2-Aminoadipate 6-semialdehyde => L-2-Aminoadipate. L-2-Aminoadipate 6-semialdehyde + NAD+ + H2O <=> L-2-Aminoadipate + NADH + H+ (R03102, EC 1.2.1.31). Catalysed by aldehyde dehydrogenase family 7 member A1: 116299278. Alternatively: L-2-Aminoadipate 6-semialdehyde + NADP+ + H2O <=> L-2-Aminoadipate + NADPH + H+ (R03103, EC 1.2.1.31). Catalysed by aldehyde dehydrogenase family 7 member A1: 116299278.
4. L-2-Aminoadipate <=> 2-Oxoadipate. Reaction R01939. No gene is listed for this step.
5. 2-Oxoadipate + Enzyme N6-(lipoyl)lysine => [Dihydrolipoyllysine-residue succinyltransferase] S-glutaryldihydrolipoyllysine. 2-Oxoadipate + Enzyme N6-(lipoyl)lysine <=> [Dihydrolipoyllysine-residue succinyltransferase] S-glutaryldihydrolipoyllysine + CO2 (R01940, EC 1.2.4.-). Catalysed by 2-oxoadipate dehydrogenase E1 component: 116286237. Alternatively: 2-Oxoadipate + Thiamin diphosphate <=> 4-Carboxy-1-hydroxybutyryl-ThPP + CO2 (R13166, EC 1.2.4.-). Catalysed by 2-oxoadipate dehydrogenase E1 component: 116286237. Then: 4-Carboxy-1-hydroxybutyryl-ThPP + Enzyme N6-(lipoyl)lysine <=> [Dihydrolipoyllysine-residue succinyltransferase] S-glutaryldihydrolipoyllysine + Thiamin diphosphate (R13167, EC 1.2.4.-). Catalysed by 2-oxoadipate dehydrogenase E1 component: 116286237.
6. [Dihydrolipoyllysine-residue succinyltransferase] S-glutaryldihydrolipoyllysine => Glutaryl-CoA. Glutaryl-CoA + Enzyme N6-(dihydrolipoyl)lysine <=> CoA + [Dihydrolipoyllysine-residue succinyltransferase] S-glutaryldihydrolipoyllysine (R02571, EC 2.3.1.61). Catalysed by 2-oxoglutarate dehydrogenase E2 component (dihydrolipoamide succinyltransferase): 116303830.
  Alternative to steps 5-6: 2-Oxoadipate => Glutaryl-CoA. 2-Oxoadipate + CoA + NAD+ <=> Glutaryl-CoA + CO2 + NADH + H+ (R01933, EC 1.2.1.-). Catalysed by dihydrolipoyl dehydrogenase: 116287806; 2-oxoglutarate dehydrogenase E2 component (dihydrolipoamide succinyltransferase): 116303830; 2-oxoadipate dehydrogenase E1 component: 116286237.
7. New starting compound: Enzyme N6-(dihydrolipoyl)lysine => Enzyme N6-(lipoyl)lysine. Enzyme N6-(dihydrolipoyl)lysine + NAD+ <=> Enzyme N6-(lipoyl)lysine + NADH + H+ (R07618, EC 1.8.1.4). Catalysed by dihydrolipoyl dehydrogenase: 116287806.
8. From the product of step 6: Glutaryl-CoA => Crotonoyl-CoA. Glutaryl-CoA + Electron-transferring flavoprotein <=> Crotonoyl-CoA + Reduced electron-transferring flavoprotein + CO2 (R02488, EC 1.3.8.6). Catalysed by glutaryl-CoA dehydrogenase: 116294830.
9. Crotonoyl-CoA => (S)-3-Hydroxybutanoyl-CoA. (S)-3-Hydroxybutanoyl-CoA <=> Crotonoyl-CoA + H2O (R03026, EC 4.2.1.17). Catalysed by enoyl-CoA hydratase: 116298439; enoyl-CoA hydratase / long-chain 3-hydroxyacyl-CoA dehydrogenase: 116304116.
10. (S)-3-Hydroxybutanoyl-CoA <=> Acetoacetyl-CoA. (S)-3-Hydroxybutanoyl-CoA + NAD+ <=> Acetoacetyl-CoA + NADH + H+ (R01975, EC 1.1.1.35). Catalysed by 3-hydroxyacyl-CoA dehydrogenase: 116286492.

Further reactions:
  Acetoacetyl-CoA => Acetyl-CoA. 2 Acetyl-CoA <=> CoA + Acetoacetyl-CoA (R00238, EC 2.3.1.9). Catalysed by acetyl-CoA C-acetyltransferase: 116302882, 116304251.
  L-Lysine => N6-(L-1,3-Dicarboxypropyl)-L-lysine. N6-(L-1,3-Dicarboxypropyl)-L-lysine + NAD+ + H2O <=> L-Lysine + 2-Oxoglutarate + NADH + H+ (R00715, EC 1.5.1.7). Catalysed by saccharopine dehydrogenase (NAD+, L-lysine forming): 116297853, 116298760, 116300891, 116300965.
  L-Pipecolate => (S)-2,3,4,5-Tetrahydropyridine-2-carboxylate. L-Pipecolate + Oxygen <=> (S)-2,3,4,5-Tetrahydropyridine-2-carboxylate + Hydrogen peroxide (R02204, EC 1.5.3.7). Catalysed by sarcosine oxidase / L-pipecolate oxidase: 116293991, 116300297.
  Protein lysine => Procollagen 5-hydroxy-L-lysine. Protein lysine + 2-Oxoglutarate + Oxygen <=> Procollagen 5-hydroxy-L-lysine + Succinate + CO2 (R03376, EC 1.14.11.4). Catalysed by lysyl hydroxylase/galactosyltransferase/glucosyltransferase: 116302656.
  Procollagen 5-hydroxy-L-lysine => 5-(D-Galactosyloxy)-L-lysine-procollagen. UDP-alpha-D-galactose + Procollagen 5-hydroxy-L-lysine <=> UDP + 5-(D-Galactosyloxy)-L-lysine-procollagen (R03380, EC 2.4.1.50). Catalysed by collagen beta-1,O-galactosyltransferase: 116297696; lysyl hydroxylase/galactosyltransferase/glucosyltransferase: 116302656.
  L-Hydroxylysine => 5-Phosphooxy-L-lysine. GTP + L-Hydroxylysine <=> GDP + 5-Phosphooxy-L-lysine (R03378, EC 2.7.1.81). Catalysed by hydroxylysine kinase: 116306748, 116301468, 116293263.
  Protein lysine => Protein N6-methyl-L-lysine. Protein lysine + S-Adenosyl-L-methionine <=> Protein N6-methyl-L-lysine + S-Adenosyl-L-homocysteine (R03875, EC 2.1.1.354, 2.1.1.355, 2.1.1.356, 2.1.1.357, 2.1.1.360, 2.1.1.361, 2.1.1.60). Catalysed by [histone H3]-lysine4 N-trimethyltransferase MLL3: 116307296; [histone H3]-lysine4 N-trimethyltransferase MLL5: 116297755; [histone H3]-lysine9 N-trimethyltransferase SUV39H: 116298731; [histone H3]-lysine9 N-trimethyltransferase EHMT: 116290201; [histone H3]-lysine36 N-dimethyltransferase NSD2: 116288270; [histone H3]-lysine4/36 N-trimethyltransferase SMYD: 116288696; [histone H3]-lysine79 N-trimethyltransferase: 116287026; [histone H4]-lysine20 N-methyltransferase SETD8: 116290935; [histone H3]-lysine27 N-trimethyltransferase EZH2: 116290023; [histone H3]-lysine36 N-dimethyltransferase SETMAR: 116301213; [histone H3]-lysine4 N-trimethyltransferase MLL4: 116301574; calmodulin-lysine N-methyltransferase: 116294402; [histone H4]-lysine20 N-methyltransferase PRDM6: 116303623, 116303624, 116303633, 116288855, 116305629, 116290567, 116290576.
  Protein N6-methyl-L-lysine => Protein N6,N6-dimethyl-L-lysine. S-Adenosyl-L-methionine + Protein N6-methyl-L-lysine <=> S-Adenosyl-L-homocysteine + Protein N6,N6-dimethyl-L-lysine (R04866, EC 2.1.1.354, 2.1.1.355, 2.1.1.356, 2.1.1.357, 2.1.1.360, 2.1.1.362, 2.1.1.60). Catalysed by [histone H3]-lysine4 N-trimethyltransferase MLL3: 116307296; [histone H3]-lysine4 N-trimethyltransferase MLL5: 116297755; [histone H3]-lysine9 N-trimethyltransferase SUV39H: 116298731; [histone H3]-lysine9 N-trimethyltransferase EHMT: 116290201; [histone H3]-lysine36 N-dimethyltransferase NSD2: 116288270; [histone H3]-lysine4/36 N-trimethyltransferase SMYD: 116288696; [histone H3]-lysine79 N-trimethyltransferase: 116287026; [histone H4]-N-methyl-L-lysine20 N-methyltransferase: 116291058; [histone H3]-lysine27 N-trimethyltransferase EZH2: 116290023; [histone H3]-lysine36 N-dimethyltransferase SETMAR: 116301213; [histone H3]-lysine4 N-trimethyltransferase MLL4: 116301574; calmodulin-lysine N-methyltransferase: 116294402.
  Protein N6,N6-dimethyl-L-lysine => Protein N6,N6,N6-trimethyl-L-lysine. S-Adenosyl-L-methionine + Protein N6,N6-dimethyl-L-lysine <=> S-Adenosyl-L-homocysteine + Protein N6,N6,N6-trimethyl-L-lysine (R04867, EC 2.1.1.354, 2.1.1.355, 2.1.1.356, 2.1.1.360, 2.1.1.366, 2.1.1.60). Catalysed by [histone H3]-lysine4 N-trimethyltransferase MLL3: 116307296; [histone H3]-lysine4 N-trimethyltransferase MLL5: 116297755; [histone H3]-lysine9 N-trimethyltransferase SUV39H: 116298731; [histone H3]-lysine9 N-trimethyltransferase EHMT: 116290201; [histone H3]-N6,N6-dimethyl-lysine9 N-methyltransferase: 116288332; [histone H3]-lysine36 N-dimethyltransferase NSD2: 116288270; [histone H3]-lysine4/36 N-trimethyltransferase SMYD: 116288696; [histone H3]-lysine79 N-trimethyltransferase: 116287026; [histone H3]-lysine27 N-trimethyltransferase EZH2: 116290023; [histone H3]-lysine4 N-trimethyltransferase MLL4: 116301574; calmodulin-lysine N-methyltransferase: 116294402.
  N6,N6,N6-Trimethyl-L-lysine => (3S)-3-Hydroxy-N6,N6,N6-trimethyl-L-lysine. N6,N6,N6-Trimethyl-L-lysine + 2-Oxoglutarate + Oxygen <=> (3S)-3-Hydroxy-N6,N6,N6-trimethyl-L-lysine + Succinate + CO2 (R03451, EC 1.14.11.8). Catalysed by trimethyllysine dioxygenase: 116304915, 116307327.
  4-Trimethylammoniobutanal => 4-Trimethylammoniobutanoate. 4-Trimethylammoniobutanal + NAD+ + H2O <=> 4-Trimethylammoniobutanoate + NADH + H+ (R03283, EC 1.2.1.3, 1.2.1.47). Catalysed by aldehyde dehydrogenase (NAD+): 116288039, 116289167, 116293681; aldehyde dehydrogenase family 9 member A1: 116300320; aldehyde dehydrogenase family 7 member A1: 116299278.
  4-Trimethylammoniobutanoate => Carnitine. 4-Trimethylammoniobutanoate + 2-Oxoglutarate + Oxygen <=> Carnitine + Succinate + CO2 (R02397, EC 1.14.11.1). Catalysed by gamma-butyrobetaine dioxygenase: 116304158, 116288368, 116301523, 116301528.

Name of this pathway: Lysine degradation - Actinia tenebrosa (Australian red waratah sea anemone)
KEGG pathway aten00310
Class: Metabolism > Amino acid metabolism
